Glutathione biosynthesis in Colletotrichum asianum

Class: Sulfur metabolism. Proteins placed by automatic annotation (unreviewed entries).

Sub-pathway: glutathione from L-cysteine and L-glutamate
Step 1 of 2: glutamate--cysteine ligase (EC 6.3.2.2). Genes: GQ607_010814 (A0A8H3ZPZ3)
  L-cysteine + L-glutamate + ATP = gamma-L-glutamyl-L-cysteine + ADP + phosphate + H(+) [RHEA:13285]
Step 2 of 2: glutathione synthase (EC 6.3.2.3). Genes: GQ607_005198 (A0A8H3ZPI7)
  gamma-L-glutamyl-L-cysteine + glycine + ATP = glutathione + ADP + phosphate + H(+) [RHEA:13557]

Not placed at a step:
Other members. Genes: GQ607_003635 (A0A8H3WQW6)
